Pathway: Apoptosis - fly - Phocoena sinus (vaquita)
KEGG pathway psiu04214
Organism: Phocoena sinus (vaquita) (Eukaryotes > Animals > Mammals > Artiodactyla)
Genes are placed on KEGG's reference pathway by orthology. The organism may not use every step.
Class: Cellular Processes > Cell growth and death

Apoptosis, or programmed cell death, is a critical factor in homeostasis in all multicellular organisms, playing a crucial role in removing excess unwanted cells without stimulation of an immune response. Caspases are the central components of the apoptotic response. In Drosophila, Dark promotes activation of the initiator caspase Dronc. Drosophila inhibitor of apoptosis protein 1 (DIAP1) inhibits Dronc and the effector caspases Drice and Dcp-1. RHG family proteins such as Rpr, Hid, Grim, Sickle, and Jafrac-2 promote cell death, in part by disrupting DIAP1's ability to inhibit caspase activity. Proapoptotic proteins such as caspases and RHG proteins are regulated through multiple pathways. The Drosophila steroid hormone ecdysone mediates cell death by controling the up-regulation of a number of proapoptotic genes. Cytotoxic stress such as DNA damage can activate P53, which in turn induces the expression of RHG genes. Eiger can initiate cell death through an IAP-sensitive cell death pathway via JNK signaling. Hid, a member of the RHG family, is negatively regulated by the epidermal growth factor (EGF) receptor-dependent survival signaling and positively regulated by the tumor suppressors Hippo, Salvador, and Warts.

## Interactions and regulation (reference wiring, genes placed by orthology)
- Key: -> activation, -| inhibition, => induced expression, =| repressed expression, --- binding, -+- dissociation, ..> indirect effect, -/- lost interaction, ... state change.
- ELF1/ELF4/ELF2 => CASP7
- PRDX4/PRDX2 -| XIAP
- XIAP -| CASP7; TRAF4
- CASP7 -| BTF3/BTF3L4; LMNB2/LMNB1; EIF5; PARP1
- TRAF4 -> MAP3K5
- MAP3K5 -> MAPK8/MAPK9/MAPK10 (indirect effect)
- MAPK8/MAPK9/MAPK10 -> JUN (phosphorylation)
- JUN => DUSP10
- DUSP10 -| MAPK8/MAPK9/MAPK10
- EIF2AK3 -> ATF4
- ATF4 -| XIAP (repression)
- HTRA2 -| XIAP
- CASP8 -> CASP7
- EGFR -> KRAS
- KRAS -> BRAF
- BRAF -> MAPK1/MAPK3
- the complex of STK3/116763697 [STK3] + SAV1 + LATS2/LATS1 -| XIAP (repression)
- ATM -> TP63
- ATR -> TP63
- TRAF6 -> the complex of TAB2 + MAP3K7
- MAP3K7 -> MAP2K7 (phosphorylation)
- MAP2K7 -> MAPK8/MAPK9/MAPK10 (phosphorylation)

## Genes
- BTF3 (116751893): nascent polypeptide-associated complex subunit beta [K01527]
- BTF3L4 (116761881): nascent polypeptide-associated complex subunit beta [K01527]
- APAF1 (116760585): apoptotic protease-activating factor 1 isoform X1 [K02084]
- BOK (116756995): Bcl-2-related ovarian killer protein [K02561]
- TRAF6 (116757663): TNF receptor-associated factor 6 isoform X1 [K03175; EC 2.3.2.27]
- EIF5 (116748707): translation initiation factor 5 [K03262]
- PRDX4 (116746970): peroxiredoxin-4 isoform X1 [K03386; EC 1.11.1.24]
- PRDX2 (116751795): peroxiredoxin-2 [K03386; EC 1.11.1.24]
- EGFR (116759758): epidermal growth factor receptor isoform X1 [K04361; EC 2.7.10.1]
- BRAF (116759212): serine/threonine-protein kinase B-raf isoform X1 [K04365; EC 2.7.11.1]
- MAPK1 (116738910): mitogen-activated protein kinase 1 [K04371; EC 2.7.11.24]
- MAPK3 (116740620): mitogen-activated protein kinase 3 isoform X1 [K04371; EC 2.7.11.24]
- ATF4 (116761029): cyclic AMP-dependent transcription factor ATF-4 isoform X1 [K04374]
- CASP7 (116742039): caspase-7 isoform X1 [K04397; EC 3.4.22.60]
- CASP8 (116757029): caspase-8 isoform X1 [K04398; EC 3.4.22.61]
- TAB2 (116763460): TGF-beta-activated kinase 1 and MAP3K7-binding protein 2 [K04404]
- STK3 (116742624): serine/threonine-protein kinase 3 [K04412]
- 116763697: LOW QUALITY PROTEIN: serine\/threonine-protein kinase 3-like [K04412]
- MAP3K5 (116763459): mitogen-activated protein kinase kinase kinase 5 isoform X1 [K04426; EC 2.7.11.25]
- MAP3K7 (116763242): LOW QUALITY PROTEIN: mitogen-activated protein kinase kinase kinase 7 [K04427; EC 2.7.11.25]
- MAP2K7 (116750630): dual specificity mitogen-activated protein kinase kinase 7 isoform X1 [K04431; EC 2.7.12.2]
- MAPK8 (116741257): mitogen-activated protein kinase 8 isoform X1 [K04440; EC 2.7.11.24]
- MAPK9 (116751302): mitogen-activated protein kinase 9 isoform X1 [K04440; EC 2.7.11.24]
- MAPK10 (116754735): mitogen-activated protein kinase 10 isoform X1 [K04440; EC 2.7.11.24]
- JUN (116761115): transcription factor AP-1 [K04448]
- XIAP (116747379): E3 ubiquitin-protein ligase XIAP isoform X1 [K04725; EC 2.3.2.27]
- AIFM1 (116747854): apoptosis-inducing factor 1, mitochondrial isoform X1 [K04727; EC 1.-.-.-]
- ATM (116757857): LOW QUALITY PROTEIN: serine-protein kinase ATM [K04728; EC 2.7.11.1]
- TSPO (116760984): translocator protein isoform X1 [K05770]
- TSPO2 (116762878): translocator protein 2 isoform X1 [K05770]
- MFN2 (116755350): mitofusin 2 [K06030; EC 3.6.5.-]
- ATR (116752907): serine/threonine-protein kinase ATR [K06640; EC 2.7.11.1]
- LMNB2 (116750548): lamin-B2 [K07611]
- LMNB1 (116751708): LOW QUALITY PROTEIN: lamin-B1 [K07611]
- KRAS (116760326): GTPase KRas isoform X1 [K07827]
- RHOT1 (116745542): mitochondrial Rho GTPase 1 isoform X1 [K07870; EC 3.6.5.-]
- HTRA2 (116764730): serine protease HTRA2, mitochondrial [K08669; EC 3.4.21.108]
- 116749491: cytochrome c-like [K08738]
- 116752326: cytochrome c [K08738]
- 116752884: cytochrome c-like [K08738]
- 116756700: cytochrome c 2 [K08738]
- 116759632: cytochrome c [K08738]
- 116762684: cytochrome c-like [K08738]
- LATS2 (116743027): serine/threonine-protein kinase LATS2 [K08791; EC 2.7.11.1]
- LATS1 (116763375): serine/threonine-protein kinase LATS1 [K08791; EC 2.7.11.1]
- EIF2AK3 (116764185): eukaryotic translation initiation factor 2-alpha kinase 3 isoform X1 [K08860; EC 2.7.11.1]
- ELF1 (116742896): ETS-related transcription factor Elf-1 isoform X1 [K09428]
- ELF4 (116747297): ETS-related transcription factor Elf-4 isoform X1 [K09428]
- ELF2 (116753823): ETS-related transcription factor Elf-2 isoform X1 [K09428]
- TRAF4 (116745209): TNF receptor-associated factor 4 [K09848]
- TP63 (116753641): tumor protein 63 isoform X1 [K10149]
- BIRC6 (116763956): baculoviral IAP repeat-containing protein 6 isoform X1 [K10586; EC 2.3.2.23]
- SAV1 (116748403): scaffold protein salvador [K16686]
- DNM1L (116761342): dynamin-1-like protein isoform X1 [K17065; EC 3.6.5.5]
- DUSP10 (116748896): dual specificity protein phosphatase 10 [K20216; EC 3.1.3.16, 3.1.3.48]
- PARP1 (116757570): poly [ADP-ribose] polymerase 1 [K24070; EC 2.4.2.30]
